# Oxidative phosphorylation - Pediculus humanus corporis (human body louse)
KEGG pathway phu00190
Organism: Pediculus humanus corporis (human body louse) (Eukaryotes > Animals > Insects > other Insecta)
Projected from a reference pathway through KEGG orthologs, so not all of it need apply to this organism.
Class: Metabolism > Energy metabolism

## Reactions
- Succinate + Quinone => Fumarate + Hydroquinone. Quinone + Succinate <=> Hydroquinone + Fumarate (R02164, EC 1.3.5.1). Catalysed by succinate dehydrogenase (ubiquinone) flavoprotein subunit: Phum_PHUM530140; succinate dehydrogenase (ubiquinone) iron-sulfur subunit: Phum_PHUM612230; succinate dehydrogenase (ubiquinone) cytochrome b560 subunit: Phum_PHUM517040; succinate dehydrogenase (ubiquinone) membrane anchor subunit: Phum_PHUM459220.
- Ubiquinone + NADH + H+ => Ubiquinol + NAD+. Ubiquinone + NADH + H+ + 4 H+ <=> Ubiquinol + NAD+ + 4 H+ (R11945, EC 7.1.1.2). Catalysed by NADH dehydrogenase (ubiquinone) Fe-S protein 1: Phum_PHUM128410; NADH dehydrogenase (ubiquinone) Fe-S protein 2: Phum_PHUM399580; NADH dehydrogenase (ubiquinone) Fe-S protein 3: Phum_PHUM564490; NADH dehydrogenase (ubiquinone) Fe-S protein 7: Phum_PHUM387810; NADH dehydrogenase (ubiquinone) Fe-S protein 8: Phum_PHUM317190; NADH dehydrogenase (ubiquinone) flavoprotein 1: Phum_PHUM463680; NADH dehydrogenase (ubiquinone) flavoprotein 2: Phum_PHUM140110.
- Ubiquinone + Succinate <=> Ubiquinol + Fumarate (R13223, EC 1.3.5.1). Catalysed by succinate dehydrogenase (ubiquinone) flavoprotein subunit: Phum_PHUM530140; succinate dehydrogenase (ubiquinone) iron-sulfur subunit: Phum_PHUM612230.

## Other genes on the map
- Phum_PHUM387800: NADH-ubiquinone oxidoreductase 18 kDa subunit, putative [K03937]
- Phum_PHUM378020: NADH-Ubiquinone oxidoreductase 15KDa subunit [K03938]
- Phum_PHUM137150: NADH-ubiquinone oxidoreductase 13 kDa-A subunit, putative [K03939]
- Phum_PHUM075910: NADH-Ubiquinone oxidoreductase B8 subunit [K03946]
- Phum_PHUM259570: NADH-ubiquinone oxidoreductase mlrq subunit, putative [K03948]
- Phum_PHUM387420: NADH-Ubiquinone oxidoreductase 13KDa-B subunit [K03949]
- Phum_PHUM387880: NADH dehydrogenase, putative [K03949]
- Phum_PHUM300850: NADH-Ubiquinone oxidoreductase B14 subunit [K03950]
- Phum_PHUM458950: NADH-Ubiquinone oxidoreductase B14.5A subunit [K03951]
- Phum_PHUM370840: NADH-Ubiquinone oxidoreductase 19KDa subunit [K03952]
- Phum_PHUM055340: NADH-ubiquinone oxidoreductase 40 kDa subunit, putative [K03953]
- Phum_PHUM584090: NADH-Ubiquinone oxidoreductase 42KDa subunit [K03954]
- Phum_PHUM011780: acyl carrier protein, putative [K03955]
- Phum_PHUM129490: NADH-ubiquinone oxidoreductase subunit B17.2, putative [K11352]
- Phum_PHUM422040: NADH-Ubiquinone oxidoreductase B16.6 subunit [K11353]
- Phum_PHUM456140: NADH-Ubiquinone oxidoreductase B12 subunit [K03959]
- Phum_PHUM252370: NADH-Ubiquinone oxidoreductase SGDH subunit [K03961]
- Phum_PHUM387430: NADH-Ubiquinone oxidoreductase B17 subunit [K03962]
- Phum_PHUM338370: NADH-Ubiquinone oxidoreductase ASHI subunit [K03964]
- Phum_PHUM327770: NADH-Ubiquinone oxidoreductase PDSW subunit [K03966]
- Phum_PHUM176680: hypothetical protein [K11351]
- Phum_PHUM351570: NADH-ubiquinone oxidoreductase subunit B14.5B, putative [K03968]
- Phum_PHUM464800: ubiquinol-cytochrome c reductase iron-sulfur subunit, putative [K00411; EC 7.1.1.8]
- Phum_PHUM281660: cytochrome c1, heme protein, putative [K00413]
- Phum_PHUM140150: ubiquinol-cytochrome-c reductase complex core protein 2, putative [K00415]
- Phum_PHUM240630: ubiquinol-cytochrome c reductase complex 11 kDa protein, putative [K00416]
- Phum_PHUM616060: ubiquinol-cytochrome c reductase complex 14 kDa protein, putative [K00417]
- Phum_PHUM392790: ubiquinol-cytochrome c reductase complex 7.2 kDa protein, putative [K00419]
- Phum_PHUM175020: protoheme IX farnesyltransferase, putative [K02257; EC 2.5.1.141]
- Phum_PHUM227990: cytochrome c oxidase subunit 4 isoform 1, putative [K02263]
- Phum_PHUM248180: cytochrome c oxidase subunit 4 isoform 2, putative [K02263]
- Phum_PHUM477570: cytochrome c oxidase polypeptide Va, putative [K02264]
- Phum_PHUM590020: cytochrome c oxidase polypeptide Vb isoform 2, putative [K02265]
- Phum_PHUM432750: cytochrome c oxidase polypeptide Vb isoform 1, putative [K02265]
- Phum_PHUM386880: cytochrome C oxidase, putative [K02266]
- Phum_PHUM274850: cytochrome c oxidase polypeptide Via isoform 1, putative [K02266]
- Phum_PHUM294200: cytochrome c oxidase subunit VIb isoform 1, putative [K02267]
- Phum_PHUM055030: cytochrome c oxidase subunit VIb isoform 2, putative [K02267]
- Phum_PHUM333950: cytochrome c oxidase subunit VIIa [K02270]
- Phum_PHUM293010: cytochrome c oxidase assembly protein COX11, putative [K02258]
- Phum_PHUM420670: cytochrome C oxidase assembly protein cox15, putative [K02259; EC 1.17.99.9]
- Phum_PHUM496560: cytochrome C oxidase copper chaperone, putative [K02260]
- Phum_PHUM268810: Cytochrome c, putative [K08738]
- Phum_PHUM483620: Cytochrome c, putative [K08738]
- Phum_PHUM289650: ATP synthase subunit alpha, putative [K02132]
- Phum_PHUM576810: ATP synthase subunit beta, putative [K02133; EC 7.1.2.2]
- Phum_PHUM167300: ATP synthase gamma chain isoform 2, putative [K02136]
- Phum_PHUM167420: ATP synthase gamma chain isoform 1, putative [K02136]
- Phum_PHUM495700: ATP synthase delta chain, putative [K02134]
- Phum_PHUM582490: ATP synthase epsilon chain, putative [K02135]
- Phum_PHUM490640: ATP synthase Oligomycin sensitivity conferral subunit, putative [K02137]
- Phum_PHUM412530: ATP synthase lipid-binding protein, putative [K02128]
- Phum_PHUM521060: ATP synthase D chain, putative [K02138]
- Phum_PHUM419700: ATP synthase e chain, putative [K02129]
- Phum_PHUM082940: ATP synthase f chain [K02130]
- Phum_PHUM401980: ATP synthase subunit G, putative [K02140]
- Phum_PHUM420030: ATP synthase coupling factor 6, putative [K02131]
- Phum_PHUM288180: vacuolar ATP synthase catalytic subunit A, osteoclast isoform, putative [K02145; EC 7.1.2.2]
- Phum_PHUM253140: vacuolar ATP synthase subunit B, putative [K02147]
- Phum_PHUM039540: vacuolar ATP synthase subunit C, putative [K02148]
- Phum_PHUM603950: vacuolar ATP synthase subunit D, putative [K02149]
- Phum_PHUM598510: vacuolar ATP synthase subunit E, putative [K02150]
- Phum_PHUM390990: vacuolar ATP synthase subunit F, putative [K02151]
- Phum_PHUM414460: vacuolar ATP synthase subunit G, putative [K02152]
- Phum_PHUM375970: vacuolar ATP synthase subunit H, putative [K02144]
- Phum_PHUM522670: vacuolar proton translocating ATPase 116 kDa subunit A isoform, putative [K02154]
- Phum_PHUM018110: vacuolar proton translocating ATPase 116 kDa subunit A isoform, putative [K02154]
- Phum_PHUM572850: vacuolar proton translocating ATPase 116 kDa subunit A isoform, putative [K02154]
- Phum_PHUM061100: vacuolar ATP synthase 16 kDa proteolipid subunit, putative [K02155]
- Phum_PHUM004600: vacuolar ATP synthase 21 kDa proteolipid subunit, putative [K03661]
- Phum_PHUM410380: vacuolar ATP synthase subunit D, putative [K02146]
- Phum_PHUM238330: vacuolar ATP synthase subunit H, putative [K02153]
- Phum_PHUM457150: vacuolar ATP synthase subunit S1, putative [K03662]
- Phum_PHUM596830: Inorganic pyrophosphatase, putative [K11726; EC 3.6.1.1]

## Compounds on the reference map, across all species
H2O; ATP; NAD+; NADH; Oxygen; ADP; Orthophosphate; Diphosphate; Succinate; H+; Fumarate; Triphosphate

## Modules complete in this genome
- NADH dehydrogenase (ubiquinone) Fe-S protein/flavoprotein complex, mitochondria (M00143)
- Succinate dehydrogenase (ubiquinone) (M00148)
- V-type ATPase, eukaryotes (M00160)
